Organism: Zostera marina
Source: MapMan bin assignment (PLAZA 5.0)

Subgroup 1 (2):
Zosma01g15910 Zosma05g12260

Subgroup 2 (1):
Zosma05g28880

Subgroup 3 (1):
Zosma01g15070

Subgroup 4 (2):
Zosma05g18950, Zosma05g30110

Subgroup 5 (1):
Zosma05g14580

Subgroup 6 (1):
Zosma03g23100

Subgroup 7 (1):
Zosma03g36250

MapMan bin: RNA processing > pre-mRNA splicing > spliceosome assembly and disassembly > RNA helicase activities
Identifier: 16.2.7.1
Parent bin: RNA processing > pre-mRNA splicing > spliceosome assembly and disassembly
Child terms with annotated genes: RNA processing > pre-mRNA splicing > spliceosome assembly and disassembly > RNA helicase activities > RNA helicase (Sub2) (2); RNA processing > pre-mRNA splicing > spliceosome assembly and disassembly > RNA helicase activities > RNA helicase (Prp5) (1); RNA processing > pre-mRNA splicing > spliceosome assembly and disassembly > RNA helicase activities > RNA helicase (Prp28) (1); RNA processing > pre-mRNA splicing > spliceosome assembly and disassembly > RNA helicase activities > RNA helicase (Brr2) (2); RNA processing > pre-mRNA splicing > spliceosome assembly and disassembly > RNA helicase activities > RNA helicase (Prp2) (1); RNA processing > pre-mRNA splicing > spliceosome assembly and disassembly > RNA helicase activities > RNA helicase (Prp16) (1); RNA processing > pre-mRNA splicing > spliceosome assembly and disassembly > RNA helicase activities > RNA helicase (Prp22) (1)
